Pathway: Porphyrin metabolism - Bartonella apihabitans
KEGG pathway bapa00860
Organism: Bartonella apihabitans (Prokaryotes > Bacteria > Alphaproteobacteria > Bartonella)
The steps and any description are KEGG's general ones. This genome's genes are matched to them by orthology.
Class: Metabolism > Metabolism of cofactors and vitamins

## Cobalamin biosynthesis, anaerobic, uroporphyrinogen III => sirohydrochlorin => cobyrinate a,c-diamide (module M00924, partly present)
Step 1: Uroporphyrinogen III => Precorrin 2. 2 S-Adenosyl-L-methionine + Uroporphyrinogen III <=> 2 S-Adenosyl-L-homocysteine + Precorrin 2 (R03194, EC 2.1.1.107). Catalysed by uroporphyrin-III C-methyltransferase: BBC0178_013660.
Step 2: Precorrin 2 => Sirohydrochlorin. Reaction R03947. No gene is listed for this step.
Step 3: Sirohydrochlorin => Cobalt-sirohydrochlorin. Reaction R05807. No gene is listed for this step.
Step 4: Cobalt-sirohydrochlorin => Cobalt-factor III. Cobalt-sirohydrochlorin + S-Adenosyl-L-methionine <=> Cobalt-factor III + S-Adenosyl-L-homocysteine (R05808, EC 2.1.1.151). Catalysed by precorrin-2/cobalt-factor-2 C20-methyltransferase: BBC0178_010700.
Step 5: Cobalt-factor III => Cobalt-precorrin 4. Reaction R11580. No gene is listed for this step.
Step 6: Cobalt-precorrin 4 => Cobalt-precorrin 5A. Cobalt-precorrin 4 + S-Adenosyl-L-methionine <=> Cobalt-precorrin 5A + S-Adenosyl-L-homocysteine (R05810, EC 2.1.1.271). Catalysed by precorrin-4/cobalt-precorrin-4 C11-methyltransferase: BBC0178_013690.
Step 7: Cobalt-precorrin 5A => Cobalt-precorrin 5B. Reaction R07772. No gene is listed for this step.
Step 8: Cobalt-precorrin 5B => Cobalt-precorrin 6. Cobalt-precorrin 5B + S-Adenosyl-L-methionine <=> Cobalt-precorrin 6 + S-Adenosyl-L-homocysteine (R07773, EC 2.1.1.195). Catalysed by cobalt-precorrin-5B (C1)-methyltransferase: BBC0178_013670.
Step 9: Cobalt-precorrin 6 => Cobalt-dihydro-precorrin 6. Cobalt-precorrin 6 + NADH + H+ <=> Cobalt-dihydro-precorrin 6 + NAD+ (R05812, EC 1.3.1.106). Catalysed by precorrin-6A/cobalt-precorrin-6A reductase: BBC0178_013680.
Step 10: Cobalt-dihydro-precorrin 6 => Cobalt-precorrin 7. Cobalt-dihydro-precorrin 6 + S-Adenosyl-L-methionine <=> Cobalt-precorrin 7 + S-Adenosyl-L-homocysteine + CO2 (R07774, EC 2.1.1.196). Catalysed by precorrin-6B C5,15-methyltransferase / cobalt-precorrin-6B C5,C15-methyltransferase: BBC0178_010730.
Step 11: Cobalt-precorrin 7 => Cobalt-precorrin 8. Cobalt-precorrin 7 + S-Adenosyl-L-methionine <=> Cobalt-precorrin 8 + S-Adenosyl-L-homocysteine (R07775, EC 2.1.1.289). Catalysed by precorrin-6B C5,15-methyltransferase / cobalt-precorrin-6B C5,C15-methyltransferase: BBC0178_010730.
Step 12: Cobalt-precorrin 8 <=> Cobyrinate (R05814, EC 5.4.99.60). Catalysed by precorrin-8X/cobalt-precorrin-8 methylmutase: BBC0178_010710.
Step 13: Cobyrinate => Cob(II)yrinate a,c diamide. Cobyrinate + 2 L-Glutamine + 2 ATP + 2 H2O <=> Cob(II)yrinate a,c diamide + 2 L-Glutamate + 2 ADP + 2 Orthophosphate (R05815, EC 6.3.5.11). Catalysed by cobyrinic acid a,c-diamide synthase: BBC0178_013650.

## Cobalamin biosynthesis, cobyrinate a,c-diamide => cobalamin (module M00122, partly present)
Step 1: Cob(II)yrinate a,c diamide => Adenosyl cobyrinate a,c diamide. 2 ATP + 2 Cob(II)yrinate a,c diamide + [Reduced NADPH---hemoprotein reductase] <=> 2 Triphosphate + 2 Adenosyl cobyrinate a,c diamide + [Oxidized NADPH---hemoprotein reductase] (R12184, EC 2.5.1.17). Catalysed by cob(I)alamin adenosyltransferase: BBC0178_000160; cob(I)alamin adenosyltransferase: BBC0178_013740.
Step 2: Adenosyl cobyrinate a,c diamide => Adenosyl cobyrinate hexaamide. Adenosyl cobyrinate a,c diamide + 4 L-Glutamine + 4 ATP + 4 H2O <=> Adenosyl cobyrinate hexaamide + 4 L-Glutamate + 4 Orthophosphate + 4 ADP (R05225, EC 6.3.5.10). Catalysed by adenosylcobyric acid synthase: BBC0178_013780.
Step 3: Adenosyl cobyrinate hexaamide => Adenosyl cobinamide. ATP + Adenosyl cobyrinate hexaamide + (R)-1-Aminopropan-2-ol <=> ADP + Orthophosphate + Adenosyl cobinamide (R07302, EC 6.3.1.10). Catalysed by adenosylcobinamide-phosphate synthase: BBC0178_013630.
Step 4: Adenosyl cobinamide => Adenosyl cobinamide phosphate. Adenosyl cobinamide + ATP <=> Adenosyl cobinamide phosphate + ADP (R05221, EC 2.7.1.156). Catalysed by adenosylcobinamide kinase / adenosylcobinamide-phosphate guanylyltransferase: BBC0178_013770. Alternatively: Adenosyl cobinamide + GTP <=> Adenosyl cobinamide phosphate + GDP (R06558, EC 2.7.1.156). Catalysed by adenosylcobinamide kinase / adenosylcobinamide-phosphate guanylyltransferase: BBC0178_013770.
  Alternative to steps 3-4: Adenosyl cobyrinate hexaamide => Adenosyl cobinamide phosphate. Adenosyl cobyrinate hexaamide + D-1-Aminopropan-2-ol O-phosphate + ATP <=> Adenosyl cobinamide phosphate + ADP + Orthophosphate (R06529, EC 6.3.1.10). Catalysed by adenosylcobinamide-phosphate synthase: BBC0178_013630.
Step 5: Adenosyl cobinamide phosphate => Adenosine-GDP-cobinamide. Adenosyl cobinamide phosphate + GTP <=> Adenosine-GDP-cobinamide + Diphosphate (R05222, EC 2.7.7.62). Catalysed by adenosylcobinamide kinase / adenosylcobinamide-phosphate guanylyltransferase: BBC0178_013770.
Step 6: New starting compound: Dimethylbenzimidazole => N1-(5-Phospho-alpha-D-ribosyl)-5,6-dimethylbenzimidazole. Nicotinate D-ribonucleotide + Dimethylbenzimidazole <=> Nicotinate + N1-(5-Phospho-alpha-D-ribosyl)-5,6-dimethylbenzimidazole + H+ (R04148, EC 2.4.2.21). Catalysed by nicotinate-nucleotide--dimethylbenzimidazole phosphoribosyltransferase: BBC0178_013410.
Step 7: N1-(5-Phospho-alpha-D-ribosyl)-5,6-dimethylbenzimidazole => alpha-Ribazole. Reaction R04594. No gene is listed for this step.
Step 8: Adenosine-GDP-cobinamide + alpha-Ribazole => Cobamide coenzyme. Reaction R05223. No gene is listed for this step.

## Cobalamin biosynthesis, aerobic, uroporphyrinogen III => precorrin 2 => cobyrinate a,c-diamide (module M00925, partly present)
Step 1: Uroporphyrinogen III => Precorrin 2. Reaction R03194 (BBC0178_013660), as in step 1 of module M00924.
Step 2: Precorrin 2 => Precorrin 3A. S-Adenosyl-L-methionine + Precorrin 2 <=> S-Adenosyl-L-homocysteine + Precorrin 3A + H+ (R03948, EC 2.1.1.130). Catalysed by precorrin-2/cobalt-factor-2 C20-methyltransferase: BBC0178_010700.
Step 3: Precorrin 3A => Precorrin 3B. Reaction R05217. No gene is listed for this step.
Step 4: Precorrin 3B => Precorrin 4. Reaction R05180. No gene is listed for this step.
Step 5: Precorrin 4 => Precorrin 5. S-Adenosyl-L-methionine + Precorrin 4 <=> S-Adenosyl-L-homocysteine + Precorrin 5 (R05181, EC 2.1.1.133). Catalysed by precorrin-4/cobalt-precorrin-4 C11-methyltransferase: BBC0178_013690.
Step 6: Precorrin 5 => Precorrin 6X. Reaction R05219. No gene is listed for this step.
Step 7: Precorrin 6X => Precorrin 6Y. Precorrin 6Y + NADP+ <=> Precorrin 6X + NADPH + H+ (R05150, EC 1.3.1.54). Catalysed by precorrin-6A/cobalt-precorrin-6A reductase: BBC0178_013680.
Step 8: Precorrin 6Y => Precorrin 8X. 2 S-Adenosyl-L-methionine + Precorrin 6Y <=> 2 S-Adenosyl-L-homocysteine + Precorrin 8X + CO2 (R05149, EC 2.1.1.132). Catalysed by precorrin-6B C5,15-methyltransferase / cobalt-precorrin-6B C5,C15-methyltransferase: BBC0178_010730.
Step 9: Precorrin 8X <=> Hydrogenobyrinate (R05177, EC 5.4.99.61). Catalysed by precorrin-8X/cobalt-precorrin-8 methylmutase: BBC0178_010710.
Step 10: Hydrogenobyrinate => Hydrogenobyrinate a,c diamide. Hydrogenobyrinate + 2 L-Glutamine + 2 ATP + 2 H2O <=> Hydrogenobyrinate a,c diamide + 2 Orthophosphate + 2 L-Glutamate + 2 ADP (R05224, EC 6.3.5.9). Catalysed by cobyrinic acid a,c-diamide synthase: BBC0178_013650.
Step 11: Hydrogenobyrinate a,c diamide => Cob(II)yrinate a,c diamide. Hydrogenobyrinate a,c diamide + Cobalt ion + ATP + H2O <=> Cob(II)yrinate a,c diamide + Orthophosphate + ADP + H+ (R05227, EC 6.6.1.2). Catalysed by cobaltochelatase CobN: BBC0178_013750; cobaltochelatase CobS: BBC0178_022080; cobaltochelatase CobT: BBC0178_022090.

## Heme biosynthesis, plants and bacteria, glutamate => heme (module M00121, partly present)
Step 1: L-Glutamate => L-Glutamyl-tRNA(Glu). tRNA(Glu) + L-Glutamate + ATP <=> L-Glutamyl-tRNA(Glu) + Diphosphate + AMP (R05578, EC 6.1.1.17). Catalysed by glutamyl-tRNA synthetase: BBC0178_010850, BBC0178_010930.
Step 2: L-Glutamyl-tRNA(Glu) => (S)-4-Amino-5-oxopentanoate. Reaction R04109. No gene is listed for this step.
Step 3: (S)-4-Amino-5-oxopentanoate => 5-Aminolevulinate. Reaction R02272. No gene is listed for this step.
Step 4: 5-Aminolevulinate => Porphobilinogen. Reaction R00036. No gene is listed for this step.
Step 5: Porphobilinogen => Hydroxymethylbilane. 4 Porphobilinogen + H2O <=> Hydroxymethylbilane + 4 Ammonia (R00084, EC 2.5.1.61). Catalysed by hydroxymethylbilane synthase: BBC0178_000400.
Step 6: Hydroxymethylbilane => Uroporphyrinogen III. Reaction R03165. No gene is listed for this step.
Step 7: Uroporphyrinogen III => Coproporphyrinogen III. Uroporphyrinogen III <=> Coproporphyrinogen III + 4 CO2 (R03197, EC 4.1.1.37). Catalysed by uroporphyrinogen decarboxylase: BBC0178_023110.
Step 8: Coproporphyrinogen III => Protoporphyrinogen IX. Coproporphyrinogen III + Oxygen <=> Protoporphyrinogen IX + 2 CO2 + 2 H2O (R03220, EC 1.3.3.3). Catalysed by coproporphyrinogen III oxidase: BBC0178_016430. Alternatively: Coproporphyrinogen III + 2 S-Adenosyl-L-methionine <=> Protoporphyrinogen IX + 2 CO2 + 2 L-Methionine + 2 5'-Deoxyadenosine (R06895, EC 1.3.98.3). Catalysed by oxygen-independent coproporphyrinogen III oxidase: BBC0178_008150.
Step 9: Protoporphyrinogen IX => Protoporphyrin. Reaction R03222 or R09489 or R12605. No gene is listed for this step.
Step 10: Protoporphyrin => Heme. Protoporphyrin + Fe2+ <=> Heme + 2 H+ (R00310, EC 4.98.1.1). Catalysed by protoporphyrin/coproporphyrin ferrochelatase: BBC0178_006160.

## Further reactions
  Coproporphyrin III => Fe-coproporphyrin III. Fe-coproporphyrin III + 2 H+ <=> Coproporphyrin III + Fe2+ (R11329, EC 4.99.1.9). Catalysed by protoporphyrin/coproporphyrin ferrochelatase: BBC0178_006160.
  Cob(II)yrinate a,c diamide => Cob(I)yrinate a,c diamide. 2 Cob(II)yrinate a,c diamide + Reduced FMN <=> 2 Cob(I)yrinate a,c diamide + FMN + 2 H+ (R05218, EC 1.16.8.-). Catalysed by cob(II)yrinic acid a,c-diamide reductase: BBC0178_012810.
  Cob(I)yrinate a,c diamide => Adenosyl cobyrinate a,c diamide. Cob(I)yrinate a,c diamide + ATP <=> Adenosyl cobyrinate a,c diamide + Triphosphate (R05220, EC 2.5.1.17). Catalysed by cob(I)alamin adenosyltransferase: BBC0178_000160; cob(I)alamin adenosyltransferase: BBC0178_013740.
  Uroporphyrinogen I => Coproporphyrinogen I. Uroporphyrinogen I <=> Coproporphyrinogen I + 4 CO2 (R04972, EC 4.1.1.37). Catalysed by uroporphyrinogen decarboxylase: BBC0178_023110.
  Fe2+ => Fe3+. Oxygen + 4 Fe2+ + 4 H+ <=> 4 Fe3+ + 2 H2O (R00078, EC 1.16.3.1). Catalysed by bacterioferritin: BBC0178_010870.
  Heme => Heme O. Heme + H2O + trans,trans-Farnesyl diphosphate <=> Heme O + Diphosphate (R07411, EC 2.5.1.141). Catalysed by heme o synthase: BBC0178_007130.
  Heme O => Heme A. Heme O + H2O + 2 Acceptor <=> Heme A + 2 Reduced acceptor (R07412, EC 1.17.99.9). Catalysed by heme a synthase: BBC0178_010190.
  Cob(I)alamin => Cobamide coenzyme. ATP + Cob(I)alamin <=> Triphosphate + Cobamide coenzyme (R01492, EC 2.5.1.17). Catalysed by cob(I)alamin adenosyltransferase: BBC0178_000160; cob(I)alamin adenosyltransferase: BBC0178_013740.
  Cobinamide => Adenosyl cobinamide. ATP + Cobinamide <=> Triphosphate + Adenosyl cobinamide (R07268, EC 2.5.1.17). Catalysed by cob(I)alamin adenosyltransferase: BBC0178_000160; cob(I)alamin adenosyltransferase: BBC0178_013740.
